One subsystem of EMBL GEMs Paenibacillus yonginensis DCY84, a genome-scale metabolic model of Paenibacillus yonginensis DCY84: 21 reactions and 18 genes.
The model file names no subsystems; reactions are grouped by the subsystem or pathway that their identifiers have in BiGG, VMH, KEGG or MetaCyc, so a group may be only a fragment of its pathway.

1. Adenylosuccinate synthase, EC 6.3.4.4
   L-Aspartate + GTP + IMP -> N6-(1,2-Dicarboxyethyl)-AMP + GDP + 2 H+ + Phosphate  (cytosol)
   Genes: WP_068699128.1

2. Adenylsuccinate lyase, EC 4.3.2.2
   N6-(1,2-Dicarboxyethyl)-AMP <-> AMP + Fumarate  (cytosol)
   Genes: WP_068700175.1

3. Adenylosuccinate lyase, EC 4.3.2.2
   (S)-2-[5-Amino-1-(5-phospho-D-ribosyl)imidazole-4-carboxamido]succinate <-> 5-Amino-1-(5-Phospho-D-ribosyl)imidazole-4-carboxamide + Fumarate  (cytosol)
   Genes: WP_068700175.1

4. Phosphoribosylaminoimidazolecarboxamide formyltransferase, EC 2.1.2.3
   10-Formyltetrahydrofolate + 5-Amino-1-(5-Phospho-D-ribosyl)imidazole-4-carboxamide <-> 5-Formamido-1-(5-phospho-D-ribosyl)imidazole-4-carboxamide + 5,6,7,8-Tetrahydrofolate  (cytosol)
   Genes: WP_099093124.1

5. IMP cyclohydrolase, EC 3.5.4.10
   H2O + IMP <-> 5-Formamido-1-(5-phospho-D-ribosyl)imidazole-4-carboxamide  (cytosol)
   Genes: WP_099093124.1

6. Aspartate carbamoyltransferase, EC 2.1.3.2
   L-Aspartate + Carbamoyl phosphate -> N-Carbamoyl-L-aspartate + H+ + Phosphate  (cytosol)
   Genes: WP_068696396.1

7. Dihydroorotase, EC 3.5.2.3
   (S)-Dihydroorotate + H2O <-> N-Carbamoyl-L-aspartate + H+  (cytosol)
   Genes: WP_068696395.1

8. CTP synthase (glutamine), EC 6.3.4.2
   ATP + L-Glutamine + H2O + UTP -> ADP + CTP + L-Glutamate + 2 H+ + Phosphate  (cytosol)
   Genes: WP_068698837.1

9. Dihydoorotic acid dehydrogenase (quinone8)
   (S)-Dihydroorotate + Ubiquinone-8 -> Orotate + Ubiquinol-8  (cytosol)
   Genes: WP_068694463.1

10. Orotate phosphoribosyltransferase, EC 2.4.2.10
   Orotidine 5'-phosphate + Diphosphate <-> Orotate + 5-Phospho-alpha-D-ribose 1-diphosphate  (cytosol)
   Genes: WP_068696389.1

11. Glutamine phosphoribosyldiphosphate amidotransferase, EC 2.4.2.14
   L-Glutamine + H2O + 5-Phospho-alpha-D-ribose 1-diphosphate -> L-Glutamate + Diphosphate + 5-Phospho-beta-D-ribosylamine  (cytosol)

12. Phosphoribosylglycinamide synthase, EC 6.3.4.13
   ATP + Glycine + 5-Phospho-beta-D-ribosylamine <-> ADP + N1-(5-Phospho-D-ribosyl)glycinamide + H+ + Phosphate  (cytosol)
   Genes: WP_068693215.1

13. GAR transformylase-T, EC 2.1.2.-
   ATP + Formate + N1-(5-Phospho-D-ribosyl)glycinamide -> ADP + N2-Formyl-N1-(5-phospho-D-ribosyl)glycinamide + H+ + Phosphate  (cytosol)
   Genes: WP_068695791.1

14. Dihydroorotic acid (menaquinone-8)
   (S)-Dihydroorotate + Menaquinone 8 -> Menaquinol 8 + Orotate  (cytosol)
   Genes: WP_068694463.1 or (WP_068695419.1 and WP_068695420.1)

15. Dihydoorotic acid dehydrogenase  irreversible, EC 1.3.99.11
   (S)-Dihydroorotate + O2 -> Hydrogen peroxide + Orotate  (cytosol)
   Genes: WP_068694463.1

16. IMP dehydrogenase, EC 1.1.1.205
   H2O + IMP + NAD+ -> H+ + NADH + Xanthosine 5'-phosphate  (cytosol)
   Genes: WP_068696317.1 or WP_068698908.1

17. GMP synthase, EC 6.3.5.2
   ATP + L-Glutamine + H2O + Xanthosine 5'-phosphate -> AMP + L-Glutamate + GMP + 2 H+ + Diphosphate  (cytosol)
   Genes: WP_068700108.1

18. Guanylate kinase  GMPdATP, EC 2.7.4.8
   DATP + GMP <-> DADP + GDP  (cytosol)
   Genes: WP_068696216.1

19. Orotidine-5'-phosphate decarboxylase, EC 4.1.1.23
   H+ + Orotidine 5'-phosphate -> CO2 + UMP  (cytosol)
   Genes: WP_068696392.1

20. Phosphoribosylaminoimidazole synthase, EC 6.3.3.1
   ATP + 2-(Formamido)-N1-(5-phospho-D-ribosyl)acetamidine -> ADP + 5-amino-1-(5-phospho-D-ribosyl)imidazole + 2 H+ + Phosphate  (cytosol)

21. Phosphoribosylaminoimidazolesuccinocarboxamide synthase, EC 6.3.2.6
   5-amino-1-(5-phospho-D-ribosyl)imidazole-4-carboxylate + L-Aspartate + ATP -> (S)-2-[5-Amino-1-(5-phospho-D-ribosyl)imidazole-4-carboxamido]succinate + ADP + H+ + Phosphate  (cytosol)
   Genes: WP_068700177.1

Subsystem: Purine and Pyrimidine Biosynthesis